Mineral absorption - Sturnira hondurensis
KEGG pathway shon04978
Organism: Sturnira hondurensis (Eukaryotes > Animals > Mammals > Chiroptera)
The steps and any description are KEGG's general ones. This genome's genes are matched to them by orthology.
Class: Organismal Systems > Digestive system

Interactions and regulation (reference wiring, genes placed by orthology):
* Key: -> activation, -| inhibition, => induced expression, =| repressed expression, --- binding, -+- dissociation, ..> indirect effect, -/- lost interaction, ... state change.
* Calcitriol --- VDR
* VDR => SLC34A3/SLC34A2/SLC34A1; TRPV6; S100G; ATP2B2 group (ATP2B2, ATP2B3, ATP2B1, ATP2B4); SLC8A3/SLC8A2/SLC8A1
* Calcium cation --- S100G
* S100G -+- Calcium cation
* Copper --- 118983957 [MT1_2]
* 118983957 [MT1_2] --- Zinc cation
* SLC40A1 --- HEPH/HEPHL1
* Fe3+ --- 118997558 [TF]/118997559 [TF]
* Copper --- ATOX1

Genes:
* HMOX1 (119002348): heme oxygenase 1 [K00510; EC 1.14.14.18]
* 118974776: ferritin heavy chain-like [K00522; EC 1.16.3.1]
* 118975189: ferritin heavy chain-like [K00522; EC 1.16.3.1]
* 118982304: LOW QUALITY PROTEIN: uncharacterized protein LOC118982304 [K00522; EC 1.16.3.1]
* 118985133: ferritin heavy chain-like [K00522; EC 1.16.3.1]
* 118985134: ferritin heavy chain-like [K00522; EC 1.16.3.1]
* 118985136: ferritin heavy chain-like [K00522; EC 1.16.3.1]
* 118985141: ferritin heavy chain-like [K00522; EC 1.16.3.1]
* 118986532: ferritin heavy chain-like [K00522; EC 1.16.3.1]
* 118990026: ferritin heavy chain-like [K00522; EC 1.16.3.1]
* 118990027: ferritin heavy chain-like [K00522; EC 1.16.3.1]
* 118996241: ferritin heavy chain-like [K00522; EC 1.16.3.1]
* 118996242: ferritin heavy chain-like [K00522; EC 1.16.3.1]
* 118996243: ferritin heavy chain-like [K00522; EC 1.16.3.1]
* 118996246: ferritin heavy chain-like [K00522; EC 1.16.3.1]
* 118996247: ferritin heavy chain-like [K00522; EC 1.16.3.1]
* FTH1 (118996940): ferritin heavy chain [K00522; EC 1.16.3.1]
* 118997899: ferritin heavy chain-like [K00522; EC 1.16.3.1]
* FXYD2 (118994776): sodium/potassium-transporting ATPase subunit gamma isoform X1 [K01538]
* ATP1A1 (118982030): sodium/potassium-transporting ATPase subunit alpha-1 [K01539; EC 7.2.2.13]
* 118996417: sodium/potassium-transporting ATPase subunit alpha-2 [K01539; EC 7.2.2.13]
* 118996431: sodium/potassium-transporting ATPase subunit alpha-4 [K01539; EC 7.2.2.13]
* ATP1A3 (119000480): sodium/potassium-transporting ATPase subunit alpha-3 isoform X1 [K01539; EC 7.2.2.13]
* ATP1B2 (118974621): sodium/potassium-transporting ATPase subunit beta-2 isoform X1 [K01540]
* ATP1B1 (118979057): sodium/potassium-transporting ATPase subunit beta-1 [K01540]
* ATP1B3 (118990746): sodium/potassium-transporting ATPase subunit beta-3 [K01540]
* ATP1B4 (118998368): protein ATP1B4 [K01540]
* TRPV6 (119002894): transient receptor potential cation channel subfamily V member 6 [K04975]
* TRPM6 (118976043): transient receptor potential cation channel subfamily M member 6 isoform X1 [K04981; EC 2.7.11.1]
* TRPM7 (118992620): transient receptor potential cation channel subfamily M member 7 isoform X1 [K04982; EC 2.7.11.1]
* CLCN2 (119004255): chloride channel 2 [K05011]
* SLC6A19 (118998654): sodium-dependent neutral amino acid transporter B(0)AT1 [K05334]
* SLC8A3 (118976841): sodium/calcium exchanger 3 isoform X1 [K05849]
* SLC8A2 (118996224): sodium/calcium exchanger 2 isoform X1 [K05849]
* SLC8A1 (119001212): sodium/calcium exchanger 1 isoform X1 [K05849]
* ATP2B2 (118993327): P-type Ca2+ transporter type 2B [K05850; EC 7.2.2.10]
* ATP2B3 (118996031): P-type Ca2+ transporter type 2B [K05850; EC 7.2.2.10]
* ATP2B1 (118999918): P-type Ca2+ transporter type 2B [K05850; EC 7.2.2.10]
* ATP2B4 (119001707): P-type Ca2+ transporter type 2B [K05850; EC 7.2.2.10]
* ATOX1 (118986129): copper chaperone [K07213]
* CYBRD1 (118985710): cytochrome b reductase 1 [K08370; EC 7.2.1.3]
* VDR (118997450): vitamin D3 receptor [K08539]
* SLC9A3 (118998644): sodium/hydrogen exchanger 3 isoform X1 [K12040]
* 118984051: ferritin light chain-like [K13625]
* 118986196: ferritin light chain-like [K13625]
* 118992490: ferritin light chain-like [K13625]
* SLC26A3 (119003977): chloride anion exchanger [K14078]
* SLC5A1 (118991321): sodium/glucose cotransporter 1 [K14158]
* 119001874: sodium/glucose cotransporter 1-like [K14158]
* SLC46A1 (119003550): proton-coupled folate transporter [K14613]
* SLC34A3 (118980334): sodium-dependent phosphate transport protein 2C [K14683]
* SLC34A2 (118986082): sodium-dependent phosphate transport protein 2B [K14683]
* SLC34A1 (118999749): sodium-dependent phosphate transport protein 2A isoform X1 [K14683]
* SLC40A1 (118985316): solute carrier family 40 member 1 [K14685]
* SLC31A1 (118995933): high affinity copper uptake protein 1 [K14686]
* SLC30A1 (119004251): zinc transporter 1 [K14688]
* SLC26A9 (119001687): solute carrier family 26 member 9 [K14706]
* S100G (118987259): protein S100-G [K14734]
* HEPH (118986930): hephaestin [K14735; EC 1.16.3.1]
* HEPHL1 (119000407): hephaestin [K14735; EC 1.16.3.1]
* 118997558: LOW QUALITY PROTEIN: serotransferrin-like [K14736]
* 118997559: inhibitor of carbonic anhydrase-like isoform X1 [K14736]
* STEAP1 (119000965): metalloreductase STEAP1 [K14737; EC 1.16.1.-]
* STEAP2 (119000964): metalloreductase STEAP2 [K14738; EC 1.16.1.-]
* 118983957: metallothionein-2-like [K14739]
* 118981214: P-type Cu+ transporter [K17686; EC 7.2.2.8]
* ATP7A (118988297): P-type Cu+ transporter [K17686; EC 7.2.2.8]
* ATP7B (118994814): P-type Cu+ transporter [K17686; EC 7.2.2.8]
* SLC11A2 (118976391): natural resistance-associated macrophage protein 2 isoform X1 [K21398]
* HMOX2 (118975814): heme oxygenase 2 [K21418; EC 1.14.14.18]
